Organism: Seinonella peptonophila. Proteins placed by automatic annotation (unreviewed entries).

Sub-pathway: L-serine from 3-phospho-D-glycerate
Step 1 of 3: phosphoglycerate dehydrogenase (EC 1.1.1.95); 2-oxoglutarate reductase (EC 1.1.1.399). Genes: SAMN05444392_101477 (A0A1M4THX3)
  (2R)-3-phosphoglycerate + NAD(+) = 3-phosphooxypyruvate + NADH + H(+) [RHEA:12641]
  (R)-2-hydroxyglutarate + NAD(+) = 2-oxoglutarate + NADH + H(+) [RHEA:49612]

Pathway: L-serine biosynthesis (amino-acid biosynthesis) in Seinonella peptonophila.
